Oxidoreductases: acting on the CH-OH group of donors (EC 1.1) in the metabolic network bigg_iCHOv1 of Cricetulus griseus (Chinese hamster) (Cricetulus barabensis griseus)

- Glyoxylate oxidase, peroxisomal (GLXO2p): glyoxylate + O2 + H2O => H(+) + oxalate + H2O2 [peroxisome]. Genes: Hao1. EC 1.1.3.15, 1.2.3.5
- Hydroxypyruvate reductase (NADH) (HPYRRx): NADH + H(+) + 3-hydroxypyruvate => (R)-glycerate + NAD(+) [cytoplasm]. Genes: Ldha or Ldhb or Grhpr. EC 1.1.1.27
- Glycolate dehydrogenase (NADP) (GLYCLTDy): NADPH + H(+) + glyoxylate => NADP(+) + glycolate [cytoplasm]. Genes: Grhpr. EC 1.1.1.79
- Glycolate dehydrogenase (NADP), mitochondrial (GLYCLTDym): NADPH + H(+) + glyoxylate => NADP(+) + glycolate [mitochondrion]. EC 1.1.1.79
- Hydroxypyruvate reductase (NADPH) (HPYRRy): NADPH + H(+) + 3-hydroxypyruvate => (R)-glycerate + NADP(+) [cytoplasm]. Genes: Grhpr. EC 1.1.1.81, 1.1.1.79
- (S)-2-hydroxy-acid oxidase (GLYCTO1p): glycolate + O2 => glyoxylate + H2O2 [peroxisome]. Genes: Hao1. EC 1.1.3.15
- Phosphogluconate dehydrogenase, endoplasmic reticulum (GNDer): NADP(+) + 6-phospho-D-gluconate => NADPH + CO2 + D-ribulose 5-phosphate [endoplasmic reticulum]. EC 1.1.1.44
- Phosphogluconate dehydrogenase (GND): NADP(+) + 6-phospho-D-gluconate => NADPH + CO2 + D-ribulose 5-phosphate [cytoplasm]. Genes: I79_023445. EC 1.1.1.44
- Hydroxypyruvate reductase (NADH) (HPYRR2x): NADH + 2 H(+) + 3-hydroxypyruvate => NAD(+) + L-glyceric acid [cytoplasm]. EC 1.1.1.291
- 3 beta-hydroxysteroid dehydrogenase/delta 5-->4-isomerase type I (HSD3B12r): NAD(+) + 3beta-hydroxyandrost-5-en-17-one => androst-4-ene-3,17-dione + NADH + H(+) [endoplasmic reticulum]. Genes: LOC100772588 or LOC100770922. EC 1.1.1.145, 5.3.3.1
- 3 beta-hydroxysteroid dehydrogenase/delta 5-->4-isomerase type I (HSD3B13r): NAD(+) + 17alpha-hydroxypregnenolone => 17alpha-hydroxyprogesterone + NADH + H(+) [endoplasmic reticulum]. Genes: LOC100772588 or LOC100770922. EC 1.1.1.145, 5.3.3.1
- 3 beta-hydroxysteroid dehydrogenase/delta 5-->4-isomerase type I (HSD3B13): NAD(+) + 17alpha-hydroxypregnenolone => 17alpha-hydroxyprogesterone + NADH + H(+) [cytoplasm]. Genes: LOC100770922 or 103163008. EC 1.1.1.145, 5.3.3.1
- Hydroxy-delta-5-steroid dehydrogenase, 3 beta- and steroid delta-isomerase 7 (HSD3B7): 7alpha-hydroxycholesterol + NAD(+) => NADH + H(+) + 7alpha-hydroxycholest-4-en-3-one [endoplasmic reticulum]. Genes: Hsd3b7. EC 1.1.1.181
- RE1796 (RE1796C): NADH + H(+) + 7alpha-hydroxycholest-4-en-3-one <=> 7alpha-hydroxycholesterol + NAD(+) [cytoplasm]. EC 1.1.1.181
- Hydroxy-delta-5-steroid dehydrogenase, 3 beta- and steroid delta-isomerase 7 (HSD3B7P): 7alpha-hydroxycholesterol + NADP(+) => NADPH + H(+) + 7alpha-hydroxycholest-4-en-3-one [endoplasmic reticulum]. Genes: Hsd3b7. EC 1.1.1.181
- Isocitrate dehydrogenase NAD (ICDHxm): NAD(+) + isocitrate(3-) => NADH + 2-oxoglutarate + CO2 [mitochondrion]. Genes: Idh3a and Idh3b and Idh3g. EC 1.1.1.41
- (S)-Lactate:NAD+ oxidoreductase Glycolysis / Gluconeogenesis / Pyruvate metabolism (r0173): NADH + H(+) + pyruvate <=> NAD(+) + (S)-lactate [peroxisome]. EC 1.1.1.27
- L-lactate dehydrogenase (LDH_L): NADH + H(+) + pyruvate <=> NAD(+) + (S)-lactate [cytoplasm]. Genes: Ldha or (Ldha and Ldhb) or LOC100770821 or Ldhb. EC 1.1.1.27
- L-lactate dehydrogenase, mitochondria (LDH_Lm): NADH + H(+) + pyruvate <=> NAD(+) + (S)-lactate [mitochondrion]. Genes: Ldha. EC 1.1.1.27
- 3-Mercaptolactate:NAD+ oxidoreductase irreversible (MCLORi): 2-oxo-3-sulfanylpropanoate + NADH + 2 H(+) <=> NAD(+) + 3-mercaptolactic acid [cytoplasm]. Genes: Ldha or LOC100770821 or Ldhb or LOC100751672 or Uevld. EC 1.1.1.27
- Phosphoglycerate dehydrogenase (PGCD): NAD(+) + (2R)-3-phosphoglycerate => NADH + H(+) + 3-phosphooxypyruvate [cytoplasm]. Genes: Phgdh. EC 1.1.1.95
- L-threonine dehydrogenase (THRD): NAD(+) + L-threonine => (2S)-2-amino-3-oxobutanoate + NADH + H(+) [cytoplasm]. EC 1.1.1.103
- L-threonine 3-dehydrogenase, mitochondrial (R01465m): (2S)-2-amino-3-oxobutanoate + NADH + H(+) <=> NAD(+) + L-threonine [mitochondrion]. Genes: LOC100759874. EC 1.1.1.103
- Retinol dehydrogenase (9-cis,NADPH) (RDH2a): 9-cis-retinol + NADP(+) <=> 9-cis-retinal + NADPH + H(+) [cytoplasm]. Genes: Rdh14 or Rdh13 or Rdh12 or Rdh11 or LOC100760372. EC 1.1.1.21, 1.1.1.105
- RE1711 (RE1711C_2): (5-hydroxyindol-3-yl)acetaldehyde + NADH + H(+) <=> NAD(+) + 5-Hydroxytryptophol [cytoplasm]. Genes: LOC100756617 or LOC100767633 or LOC100773005. EC 1.1.1.1
- RE2908 (RE2908C): NADH + 3-oxo-(9Z-hexadecenoyl)-CoA + H(+) <=> NAD(+) + (3S)-hydroxy-(9Z-hexadecenoyl)-CoA [cytoplasm]. EC 1.1.1.35
- Oxalosuccinate:NADP+ oxidoreductase (decarboxylating) Citrate cycle (TCA cycle) (r0084): (S)-oxalosuccinate + H(+) <=> 2-oxoglutarate + CO2 [peroxisome]. Genes: Idh2. EC 1.1.1.42
- Oxalosuccinate:NADP+ oxidoreductase (decarboxylating) Citrate cycle (TCA cycle) (r0082): (S)-oxalosuccinate + H(+) <=> 2-oxoglutarate + CO2 [cytoplasm]. EC 1.1.1.42
- Oxalosuccinate:NADP+ oxidoreductase (decarboxylating) Citrate cycle (TCA cycle) (r0083): (S)-oxalosuccinate + H(+) <=> 2-oxoglutarate + CO2 [mitochondrion]. Genes: Idh3a or Idh3b or Idh3g or Idh1. EC 1.1.1.42
- EC:1.1.1.42 (r0425): (S)-oxalosuccinate + NADH + H(+) <=> NAD(+) + isocitrate(3-) [mitochondrion]. EC 1.1.1.42
- Cholest-5-ene-3beta,7alpha-diol:NAD+ 3-oxidoreductase Bile acid biosynthesis (r0672): NADP(+) + 25-hydroxycholesterol <=> NADPH + H(+) + 7alpha-hydroxycholest-4-en-3-one [endoplasmic reticulum]. EC 1.1.1.181
- Retinol dehydrogenase (11-cis,NADPH) (RDH3a): 11-cis-retinol + NADP(+) <=> 11-cis-retinal + NADPH + H(+) [cytoplasm]. Genes: Rdh14 or Rdh13 or Rdh12 or Rdh11 or LOC100760372. EC 1.1.1, 1.1.1.-
- 6-Lactoyl-5,6,7,8-tetrahydropterin:NADP+ 2-oxidoreductase Folate biosynthesis (r0673): NADPH + H(+) + 6-pyruvoyl-5,6,7,8-tetrahydropterin => NADP(+) + (6R)-6-lactoyl-5,6,7,8-tetrahydropterin [cytoplasm]. EC 1.1.1.153
- RE3476 (RE3476X): NADP(+) + (5S)-hydroxy-(6E,8Z,11Z,14Z)-eicosatetraenoate <=> NADPH + H(+) + 5-oxo-(6E,8Z,11Z,14Z)-eicosatetraenoate [peroxisome]. EC 1.1.1.-, 1.1.1.M76
- Carbonyl Reductase (NADPH) (RE3476C): NADP(+) + (5S)-hydroxy-(6E,8Z,11Z,14Z)-eicosatetraenoate <=> NADPH + H(+) + 5-oxo-(6E,8Z,11Z,14Z)-eicosatetraenoate [cytoplasm]. Genes: Chcr1 or Chcr2 or LOC100752270 or 103163344. EC 1.1.1.-, 1.1.1.M76
- Carbonyl Reductase (NADPH) (RE3476M): NADP(+) + (5S)-hydroxy-(6E,8Z,11Z,14Z)-eicosatetraenoate <=> NADPH + H(+) + 5-oxo-(6E,8Z,11Z,14Z)-eicosatetraenoate [mitochondrion]. EC 1.1.1.-, 1.1.1.M76
- 3-hydroxyisobutyrate dehydrogenase, mitochondrial (HIBDm): NADH + H(+) + 2-methyl-3-oxopropanoate <=> (S)-3-hydroxy-2-methylpropanoate + NAD(+) [mitochondrion]. Genes: Hibadh. EC 1.1.1.31
- Hydroxymethylglutaryl CoA reductase (ir) (HMGCOARx): (3S)-3-hydroxy-3-methylglutaryl-CoA + 2 NADPH + 2 H(+) => CoA + (R)-mevalonate + 2 NADP(+) [peroxisome]. Genes: Hmgcr. EC 1.1.1.34
- Hydroxymethylglutaryl CoA reductase (HMGCOAR): (3S)-3-hydroxy-3-methylglutaryl-CoA + 2 NADPH + 2 H(+) <=> CoA + (R)-mevalonate + 2 NADP(+) [cytoplasm]. Genes: Hmgcr. EC 1.1.1.34
- 11-beta-hydroxysteroid dehydrogenase type 1 (HSD11B1r): NADP(+) + cortisol <=> NADPH + H(+) + cortisone [endoplasmic reticulum]. Genes: Hsd11b1. EC 1.1.1.146
- 11-beta-hydroxysteroid dehydrogenase type 2 (HSD11B2r): NADH + H(+) + cortisone <=> NAD(+) + cortisol [endoplasmic reticulum]. Genes: Hsd11b2. EC 1.1.1.146, 1.1.1.51
- 3 alpha-hydroxysteroid dehydrogenase (type 3) (HSD3A1r): NADH + H(+) + 5alpha-androstan-3,17-dione <=> NAD(+) + androsterone [endoplasmic reticulum]. Genes: LOC100762147. EC 1.1.1.209, 1.1.1.105, 1.1.1.239, 1.1.1.210
- 3 alpha-hydroxysteroid dehydrogenase (type 3) (HSD3A2r): NADP(+) + androsterone <=> NADPH + H(+) + 5alpha-androstan-3,17-dione [endoplasmic reticulum]. Genes: LOC100762147. EC 1.1.1.209, 1.1.1.357, 1.3.1.20
- 3 beta-hydroxysteroid dehydrogenase/delta 5-->4-isomerase type I (HSD3B11r): NAD(+) + pregnenolone => progesterone + NADH + H(+) [endoplasmic reticulum]. Genes: LOC100772588 or LOC100770922. EC 1.1.1.145, 5.3.3.1
- 3 beta-hydroxysteroid dehydrogenase/delta 5-->4-isomerase type I (HSD3B11): NAD(+) + pregnenolone => progesterone + NADH + H(+) [cytoplasm]. Genes: LOC100770922 or 103163008. EC 1.1.1.145, 5.3.3.1
- Retinol dehydrogenase (13-cis,NADH) (RDH4): NADH + 13-cis-retinal + H(+) <=> 13-cis-retinol + NAD(+) [cytoplasm]. Genes: Rdh5. EC 1.1.1.1
- Aldehyde Reductase (RE1342C): NADH + D-glucose + H(+) <=> D-sorbitol + NAD(+) [cytoplasm]. EC 1.1.1.21
- Xylose reductase (XYLR): D-xylose + NADPH + H(+) <=> NADP(+) + xylitol [cytoplasm]. Genes: Akr1b1 or I79_021963. EC 1.1.1.21
- 3alpha,7alpha-Dihydroxy-5beta-cholestane:NADP+ oxidoreductase (B-specific); 3alpha,7alpha-Dihydroxy-5beta-cholestane:NADP+ oxidoreductase Bile acid biosynthesis (r0747): 5beta-cholestane-3alpha,7alpha-diol + NADP(+) <=> NADPH + H(+) + 7alpha-hydroxy-5beta-cholestan-3-one [cytoplasm]. Genes: LOC100770100. EC 1.1.1.213, 1.1.1.50
- 3alpha,7alpha,12alpha-Trihydroxy-5beta-cholestane:NADP+ oxidoreductase (B-specific); 3alpha,7alpha,12alpha-Trihydroxy-5beta-cholestane:NADP+ oxidoreductase Bile acid biosynthesis (r0750): NADP(+) + 5beta-cholestane-3alpha,7alpha,12alpha-triol <=> NADPH + H(+) + 7alpha,12alpha-dihydroxy-5beta-cholestan-3-one [cytoplasm]. EC 1.1.1.213, 1.1.1.50
- GDP-L-fucose:NADP+ 4-oxidoreductase (3,5-epimerizing) Fructose and mannose metabolism (r0782): GDP-4-dehydro-alpha-D-rhamnose + NADH + 3 H(+) => GDP-L-fucose + NAD(+) [cytoplasm]. EC 1.1.1.271
- Ribitol:NAD+ 2-oxidoreductase Pentose and glucuronate interconversions (r0796): NADH + D-ribose + H(+) <=> NAD(+) + ribitol [cytoplasm]. EC 1.1.1.21, 1.1.1.56
- S-(hydroxymethyl)glutathione dehydrogenase Methane metabolism (r1378): NADH + H(+) + S-formylglutathione <=> NAD(+) + S-(hydroxymethyl)glutathione [cytoplasm]. EC 1.1.1.284, 1.1.1.1
- Aldo-keto reductase family 1, member C1 (chlordecone reductase; 3-alpha hydroxysteroid dehydrogenase, type I; dihydrodiol dehydrogenase 4) (AKR1C1): progesterone + NADPH + H(+) => (20S)-hydroxypregn-4-en-3-one + NADP(+) [cytoplasm]. Genes: LOC100770100. EC 1.1.1.149, 1.1.1.62
- Retinol dehydrogenase (11-cis,NADH) (RDH3): NADH + 11-cis-retinal + H(+) <=> 11-cis-retinol + NAD(+) [cytoplasm]. Genes: Rdh5. EC 1.1.1.315
- Aldo-keto reductase family 1, member C4 (chlordecone reductase; 3-alpha hydroxysteroid dehydrogenase, type I; dihydrodiol dehydrogenase 4) (AKR1C41): NADH + H(+) + 7alpha-hydroxy-5beta-cholestan-3-one => 5beta-cholestane-3alpha,7alpha-diol + NAD(+) [cytoplasm]. Genes: LOC100770100. EC 1.1.1.213, 1.1.1.50
- RE0574 (RE0574C): 3-oxotetracosanoyl-CoA + NADPH + 5 H(+) <=> 3-hydroxytetracosanoyl-CoA + NADP(+) [cytoplasm]. EC 1.1.1.330
- C-3 sterol keto reductase (zymosterol) (C3STKR2r): NADPH + H(+) + zymosterone => NADP(+) + zymosterol [endoplasmic reticulum]. Genes: Hsd17b7. EC 1.1.1.270
- Alcohol dehydrogenase (L-lactaldehyde) (ALCD22_L): NAD(+) + (S)-lactaldehyde => NADH + H(+) + methylglyoxal [cytoplasm]. Genes: LOC100756617 or Adh7 or LOC100760081 or LOC100767633 or LOC100773005 or LOC100767061 or Adhfe1 or Adh5. EC 1.1.1.21, 1.1.1.6, 1.1.1.78
- Arabinose reductase (ARABR): aldehydo-L-arabinose + NADPH + H(+) => NADP(+) + L-arabinitol [cytoplasm]. Genes: Akr1b1 or LOC100757262 or LOC100758120 or I79_021963. EC 1.1.1.21
- Choline dehydrogenase (FAD acceptor), mitochondrial (CHOLD2m): FAD + choline => FADH2 + 2 H(+) + betaine aldehyde [mitochondrion]. Genes: Chdh. EC 1.1.99.1
- (2S,3S)-3-hydroxy-2-methylbutanoyl-CoA:NAD+ oxidoreductase (HACD9m): 2-methyl-3-oxobutanoyl-CoA + NADH + H(+) <=> (2S,3S)-3-hydroxy-2-methylbutanoyl-CoA + NAD(+) [mitochondrion]. Genes: Hsd17b10. EC 1.1.1.35
- IMP dehydrogenase (IMPD): IMP + NAD(+) + H2O => XMP + NADH + H(+) [cytoplasm]. Genes: Impdh1 or Impdh2. EC 1.1.1.205
- Alcohol dehydrogenase Bile acid biosynthesis (r0739): NADH + (25R)-3alpha,7alpha-dihydroxy-5beta-cholestan-26-al + H(+) <=> (25R)-5beta-cholestane-3alpha,7alpha,26-triol + NAD(+) [cytoplasm]. Genes: LOC100767061. EC 1.1.1.1
- (S)-3-Hydroxybutanoyl-CoA:NAD oxidoreductase (HACD1x): acetoacetyl-CoA + NADH + H(+) <=> (3S)-3-hydroxybutanoyl-CoA + NAD(+) [peroxisome]. Genes: Ehhadh or Hsd17b4. EC 1.1.1.35
- 3-Hydroxybutanoyl-CoA:NAD+ oxidoreductase, mitochondria (HACD1m): acetoacetyl-CoA + NADH + H(+) <=> (3S)-3-hydroxybutanoyl-CoA + NAD(+) [mitochondrion]. Genes: (Hadhb and Hadha) or Hadh or Hsd17b10. EC 1.1.1.35
- Retinol dehydrogenase (all-trans) (RDH1): NADH + all-trans-retinal + H(+) <=> all-trans-retinol + NAD(+) [cytoplasm]. Genes: LOC100762147 or LOC100761577 or LOC100761577 or I79_015172. EC 1.1.1.105, 1.1.1.1
- Retinol dehydrogenase (all-trans,NADPH) (RDH1a): all-trans-retinol + NADP(+) <=> all-trans-retinal + NADPH + H(+) [cytoplasm]. Genes: Rdh14 or Rdh13 or Rdh12 or Rdh11 or LOC100760372 or Rdh10 or Rdh8. EC 1.1.1.300
- D sorbitol dehydrogenase D fructose producing (SBTD_D2): D-sorbitol + NAD(+) => NADH + beta-D-fructose + H(+) [cytoplasm]. Genes: Sord. EC 1.1.1.14
- Carbonyl reductase [NADPH] 1 (CBR1): 15-oxoprostaglandin E1 + NADPH + H(+) => NADP(+) + prostaglandin E1 [cytoplasm]. Genes: Chcr1 or Chcr2 or LOC100752270 or 103163344. EC 1.1.1.197
- Carbonyl reductase [NADPH] 1 (CBR2): NADPH + H(+) + prostaglandin E2 => prostaglandin F2alpha + NADP(+) [cytoplasm]. Genes: Chcr1 or Chcr2 or LOC100752270 or 103163344. EC 1.1.1.184, 1.1.1.189
- Isocitrate dehydrogenase NADP (ICDHyp): NADP(+) + isocitrate(3-) => 2-oxoglutarate + NADPH + CO2 [peroxisome]. Genes: Idh1. EC 1.1.1.42
- Isocitrate dehydrogenase (NADP) (ICDHyr): NADP(+) + isocitrate(3-) => 2-oxoglutarate + NADPH + CO2 [cytoplasm]. Genes: Idh1. EC 1.1.1.42
- Isocitrate dehydrogenase NADP (ICDHym): NADP(+) + isocitrate(3-) <=> 2-oxoglutarate + NADPH + CO2 [mitochondrion]. Genes: Idh2. EC 1.1.1.42
- RE2292 (RE2292C): (2R)-hydroxy-4-methylpentanoate + NAD(+) <=> NADH + H(+) + 4-methyl-2-oxopentanoate [cytoplasm]. EC 1.1.1.27, 1.1.1.272, 1.1.1.28, 1.1.1.345
- Isocitrate:NADP+ oxidoreductase (decarboxylating) Citrate cycle (TCA cycle) (r0424): (S)-oxalosuccinate + NADPH + H(+) <=> NADP(+) + isocitrate(3-) [peroxisome]. EC 1.1.1.42
- Isocitrate:NADP+ oxidoreductase (decarboxylating) Citrate cycle (TCA cycle) (r0422): (S)-oxalosuccinate + NADPH + H(+) <=> NADP(+) + isocitrate(3-) [cytoplasm]. EC 1.1.1.42
- Isocitrate:NADP+ oxidoreductase (decarboxylating) Citrate cycle (TCA cycle) (r0423): (S)-oxalosuccinate + NADPH + H(+) <=> NADP(+) + isocitrate(3-) [mitochondrion]. EC 1.1.1.42
- D-Galactose:NADP+ 1-oxidoreductase (GALOR): alpha-D-galactose + NADPH + H(+) <=> galactitol + NADP(+) [cytoplasm]. Genes: Akr1b1 or I79_021963. EC 1.1.1.21
- (S)-3-Hydroxyhexadecanoyl-CoA:NAD+ oxidoreductase Fatty acid elongation in mitochondria / Fatty acid metabolism (r0714): (3R)-hydroxyhexadecanoyl-CoA + NAD(+) => 3-oxohexadecanoyl-CoA + NADH + H(+) [mitochondrion]. EC 1.1.1.211, 1.1.1.35
- 2-Hydroxyglutarate:(acceptor) 2-oxidoreductase (HGDm): 2-hydroxyglutarate + FAD => FADH2 + 2-oxoglutarate + 2 H(+) [mitochondrion]. Genes: L2hgdh. EC 1.1.99.2
- Glycerol 3 phosphate dehydrogenase FAD mitochondrial (G3PDm): FAD + sn-glycerol 3-phosphate => FADH2 + 2 H(+) + dihydroxyacetone phosphate [mitochondrion]. EC 1.1.5.3
- L-gulonate 3-dehydrogenase (GULN3D): NADH + 3-dehydro-L-gulonate <=> L-gulonate + NAD(+) [cytoplasm]. Genes: Cryl1. EC 1.1.1.45
- Alcohol dehydrogenase (D-lactaldehyde) (ALCD22_D/LALDO2x): NADH + methylglyoxal <=> NAD(+) + (R)-lactaldehyde [cytoplasm]. Genes: LOC100756617 or Adh7 or LOC100760081 or LOC100767633 or LOC100773005 or LOC100767061 or Adhfe1 or Adh5 or Akr1b1. EC 1.1.1.78, 1.1.1.79
- D-lactate dehydrogenase (LDH_D): NADH + H(+) + pyruvate <=> NAD(+) + (R)-lactate [cytoplasm]. Genes: Ldhd. EC 1.1.1.28
- Malic enzyme NAD mitochondrial (ME1m): (S)-malate + NAD(+) => NADH + CO2 + pyruvate [mitochondrion]. Genes: Me2. EC 1.1.1.38
- Malate dehydrogenase peroxisomal (MDHp): NADH + H(+) + oxaloacetate <=> (S)-malate + NAD(+) [peroxisome]. EC 1.1.1.37
- Malate dehydrogenase (MDH): NADH + H(+) + oxaloacetate <=> (S)-malate + NAD(+) [cytoplasm]. Genes: Mdh1b or Mdh1. EC 1.1.1.37
- Malate dehydrogenase mitochondrial (MDHm): NADH + H(+) + oxaloacetate <=> (S)-malate + NAD(+) [mitochondrion]. Genes: Mdh2. EC 1.1.1.37
- Malic enzyme (NADP) (ME2): (S)-malate + NADP(+) => NADPH + CO2 + pyruvate [cytoplasm]. Genes: Me1. EC 1.1.1.40
- Malic enzyme NADP mitochondrial (ME2m): (S)-malate + NADP(+) => NADPH + CO2 + pyruvate [mitochondrion]. Genes: Me3 or Me2. EC 1.1.1.40
- Propane-1,2-diol:NADP+ 1-oxidoreductase (PPDOy): NADPH + (R)-lactaldehyde => (R)-Propane-1,2-diol + NADP(+) [cytoplasm]. Genes: Akr1b1 or LOC100757262 or I79_021963 or Akr1a1. EC 1.1.1
- Retinol dehydrogenase (9-cis,NADH) (RDH2): NADH + 9-cis-retinal + H(+) <=> 9-cis-retinol + NAD(+) [cytoplasm]. Genes: Rdh5. EC 1.1.1.315, 1.1.1.1
- L-sulfolactate dehydrogenase (NAD+) (SLDx): NADH + 3-sulfopyruvate <=> NAD(+) + (2S)-3-sulfolactate [cytoplasm]. Genes: Mdh1b or Mdh1. EC 1.1.1.310
- L-sulfolactate dehydrogenase (NAD+), mitochondrial (SLDxm): NADH + 3-sulfopyruvate <=> NAD(+) + (2S)-3-sulfolactate [mitochondrion]. EC 1.1.1.310
- D-xylose:NADP+ 1-oxidoreductase (XYLOR): D-xylose + NADP(+) => D-xylono-1,5-lactone + NADPH [cytoplasm]. Genes: Dhdh. EC 1.1.1.179
- 3 Dehydrosphinganine reductase (3DSPHR): NADPH + H(+) + 3-oxosphinganine => sphinganine + NADP(+) [cytoplasm]. Genes: Kdsr. EC 1.1.1.102
- Tetrahydrobiopterin:NADP+ oxidoreductase Folate biosynthesis (r0402): NADPH + (6R)-6-lactoyl-5,6,7,8-tetrahydropterin + H(+) => 5,6,7,8-tetrahydrobiopterin + NADP(+) [cytoplasm]. EC 1.1.1.153
- Alcohol dehydrogenase glycerol NADP (ALCD19y): NADP(+) + glycerol <=> D-glyceraldehyde + NADPH + H(+) [cytoplasm]. Genes: LOC100757262 or I79_021963. EC 1.1.1.2, 1.1.1.19, 1.1.1.372, 1.1.1.21
- Glycerol:NADP+ oxidoreductase Glycerolipid metabolism (r0246): NADP(+) + glycerol => D-glyceraldehyde + NADPH + H(+) [mitochondrion]. EC 1.1.1.2, 1.1.1.19, 1.1.1.372, 1.1.1.21
- Sepiapterin reductase (SPR): 2 NADPH + 2 H(+) + 6-pyruvoyl-5,6,7,8-tetrahydropterin => 5,6,7,8-tetrahydrobiopterin + 2 NADP(+) [cytoplasm]. Genes: Spr. EC 1.1.1.153
- Sepiapterin reductase, nuclear (SPRn): 2 NADPH + 2 H(+) + 6-pyruvoyl-5,6,7,8-tetrahydropterin => 5,6,7,8-tetrahydrobiopterin + 2 NADP(+) [nucleus]. Genes: Spr. EC 1.1.1.153
- 17-beta-hydroxysteroid dehydrogenase (HSD17B2r): androst-4-ene-3,17-dione + NADH + H(+) => testosterone + NAD(+) [endoplasmic reticulum]. Genes: Hsd17b2. EC 1.1.1.239, 1.1.1.62
- Testicular 17-beta-hydroxysteroid dehydrogenase (HSD17B3r): androst-4-ene-3,17-dione + NADPH + H(+) => testosterone + NADP(+) [endoplasmic reticulum]. Genes: Hsd17b3. EC 1.1.1.64, 1.1.1.51
- 17Beta-Estradiol 17-Dehydrogenase (RE2766C): androst-4-ene-3,17-dione + NADPH + H(+) <=> testosterone + NADP(+) [cytoplasm]. Genes: Hsd17b2 or LOC100762147 or Hsd17b8. EC 1.1.1.64, 1.1.1.51
- 17-beta-hydroxysteroid dehydrogenase (HSD17B8r): NADH + estrone + H(+) => NAD(+) + 17beta-estradiol [endoplasmic reticulum]. Genes: Hsd17b2. EC 1.1.1.62, 1.1.1.239
- Xylitol dehydrogenase D xyulose forming (XYLTD_D): NADH + D-xylulose + H(+) <=> NAD(+) + xylitol [cytoplasm]. EC 1.1.1.9, 1.1.1.14
- L-arabinitol 4-dehydrogenase (ABTD): NADH + L-xylulose + H(+) <=> NAD(+) + L-arabinitol [cytoplasm]. EC 1.1.1.12
- Xylulose reductase (XYLUR): NADP(+) + xylitol <=> L-xylulose + NADPH + H(+) [cytoplasm]. Genes: Dcxr. EC 1.1.1.10
- Xylitol:NAD oxidoreductase Pentose and glucuronate interconversions (r0784): NADH + L-xylulose + H(+) <=> NAD(+) + xylitol [cytoplasm]. EC 1.1.1.10, 1.1.1.14, 1.1.1.15
- UDPglucose 6-dehydrogenase (UDPGD): UDP-alpha-D-glucose + 2 NAD(+) + H2O => UDP-alpha-D-glucuronate + 2 NADH + 3 H(+) [cytoplasm]. Genes: I79_025636. EC 1.1.1.22
- C-3 sterol dehydrogenase (4-methylzymosterol) (C3STDH1r): NAD(+) + 4beta-methylzymosterol-4alpha-carboxylate => NADH + 3-dehydro-4alpha-methylzymosterol + CO2 [endoplasmic reticulum]. Genes: Nsdhl. EC 1.1.1.170
- Glucose-6-phosphate dehydrogenase, endoplasmic reticulum (G6PDH1er): 6-phospho-D-glucono-1,5-lactone + NADH + H(+) <=> D-glucose 6-phosphate + NAD(+) [endoplasmic reticulum]. Genes: H6pd. EC 1.1.1.363, 1.1.1.47
- Glucuronolactone reductase (GLRASE): D-glucurono-3,6-lactone + NADPH + H(+) <=> L-gulono-1,4-lactone + NADP(+) [cytoplasm]. EC 1.1.1.2, 1.1.1.20
- Gulonate dehydrogenase, endoplasmic reticulum (GULNDer): L-gulonate + NADP(+) <=> D-glucuronate + NADPH [endoplasmic reticulum]. EC 1.1.1.19, 1.1.1.2
- Gulonate dehydrogenase (GULND): L-gulonate + NADP(+) <=> D-glucuronate + NADPH [cytoplasm]. Genes: Akr1b1 or Akr1a1. EC 1.1.1.19, 1.1.1.2
- 3 hydroxyacyl CoA dehydrogenase 3 oxodecanoyl CoA peroxisomal (HACD4p): 3-oxodecanoyl-CoA + NADH + H(+) <=> (3S)-hydroxydecanoyl-CoA + NAD(+) [peroxisome]. EC 1.1.1.35, 1.1.1.211
- RE0570 (RE0570C): 3-oxodocosanoyl-CoA + NADPH + H(+) <=> 3-hydroxydocosanoyl-CoA + NADP(+) [cytoplasm]. EC 1.1.1.330
- RE0581 (RE0581R): 3-oxooctadecanoyl-CoA + NADPH + H(+) <=> 3-hydroxyoctadecanoyl-CoA + NADP(+) [endoplasmic reticulum]. EC 1.1.1.211, 1.1.1.330
- RE0581 (RE0581C): 3-oxooctadecanoyl-CoA + NADPH + H(+) <=> 3-hydroxyoctadecanoyl-CoA + NADP(+) [cytoplasm]. EC 1.1.1.211, 1.1.1.330
- Hydroxysteroid (17-beta) dehydrogenase 4 Bile acid biosynthesis (r0743): (24R,25R)-3alpha,7alpha,12alpha,24-tetrahydroxy-5beta-cholestan-26-oyl-CoA + NAD(+) => 3alpha,7alpha,12alpha-trihydroxy-24-oxo-5beta-cholestan-26-oyl-CoA + NADH + H(+) [peroxisome]. Genes: Hsd17b4. EC 1.1.1.35
- 2 HydroxybutyrateNAD oxidoreductase (2HBO): NADH + 2-oxobutanoate + H(+) <=> 2-hydroxybutanoate + NAD(+) [cytoplasm]. Genes: Ldha or LOC100770821 or Ldhb or Ldhd or LOC100751672 or Uevld. EC 1.1.1.27
- Testicular 17-beta-hydroxysteroid dehydrogenase (HSD17B7r): estrone + NADPH + H(+) => NADP(+) + 17beta-estradiol [endoplasmic reticulum]. Genes: Hsd17b7. EC 1.1.1.62, 1.1.1.51
- Testicular 17-beta-hydroxysteroid dehydrogenase (HSD17B1): NADP(+) + 17beta-estradiol <=> estrone + NADPH + H(+) [cytoplasm]. Genes: Hsd17b8 or I79_011718. EC 1.1.1.62, 1.1.1.51
- GDP-L-fucose synthase (GFUCS): GDP-4-dehydro-alpha-D-rhamnose + NADPH + 3 H(+) => GDP-L-fucose + NADP(+) [cytoplasm]. Genes: H671_2g6371. EC 1.1.1.271
- 3Alpha-Hydroxysteroid 3-Dehydrogenase (Si-Specific) (RE2154C): NADH + 5alpha-pregnane-3,20-dione + H(+) <=> NAD(+) + 3alpha-hydroxy-5alpha-pregnan-20-one [cytoplasm]. EC 1.1.1.209
- D sorbitol reductase (SBTR): D-glucose + NADPH + H(+) => D-sorbitol + NADP(+) [cytoplasm]. Genes: Akr1b1 or Akr1a1. EC 1.1.1.19, 1.1.1.2, 1.1.1.21
- 3Alpha-Hydroxysteroid 3-Dehydrogenase (Si-Specific) (RE3108C): 5alpha-androstane-3alpha,17beta-diol + NADP(+) <=> 17beta-hydroxy-5alpha-androstan-3-one + NADPH + H(+) [cytoplasm]. EC 1.1.1.209, 1.1.1.357, 1.3.1.20
- Glucose 6 phosphate dehydrogenase endoplasmic reticulum (G6PDH2er): 6-phospho-D-glucono-1,5-lactone + NADPH + H(+) <=> D-glucose 6-phosphate + NADP(+) [endoplasmic reticulum]. Genes: H6pd. EC 1.1.1.49
- Glucose 6-phosphate dehydrogenase (G6PDH2r): 6-phospho-D-glucono-1,5-lactone + NADPH + H(+) <=> D-glucose 6-phosphate + NADP(+) [cytoplasm]. Genes: G6pd. EC 1.1.1.49
- Gulonolactone oxidase, endoplasmic reticulum (GULOer): L-gulono-1,4-lactone + O2 => L-ascorbate + H(+) + H2O2 [endoplasmic reticulum]. Genes: LOC100760306. EC 1.1.3.8
- Alcohol dehydrogenase (D-1,2-propanediol) (ALCD21_D/LCARR): NADH + (R)-lactaldehyde <=> (R)-Propane-1,2-diol + NAD(+) [cytoplasm]. Genes: LOC100756617 or Adh7 or LOC100760081 or LOC100767633 or LOC100773005 or LOC100767061 or Adhfe1 or Adh5 or Akr1b1. EC 1.1.1.77
- Lacaldehyde reductase (S-propane-1,2-diol forming) (LCARS): NADH + (S)-lactaldehyde <=> (S)-propane-1,2-diol + NAD(+) [cytoplasm]. Genes: LOC100756617 or Adh7 or LOC100760081 or LOC100767633 or LOC100773005 or LOC100767061 or Adhfe1 or Adh5. EC 1.1.1.77
- 3-Hydroxybutanoate:NAD+ oxidoreductase, mitochondria (BDHm): NADH + H(+) + acetoacetate <=> (R)-3-hydroxybutanoate + NAD(+) [mitochondrion]. Genes: Bdh2 or Bdh1. EC 1.1.1.30
- Dihydrodiol dehydrogenase (DHDDH): 1,2-dihydronaphthalene-1,2-diol + NADP(+) => NADPH + naphthalene-1,2-diol [cytoplasm]. Genes: Dhdh. EC 1.1.1.50, 1.3.1.20
- Sn-Glycerol-3-phosphate:NAD+ 2-oxidoreductase Glycerophospholipid metabolism (r0202): NADH + H(+) + dihydroxyacetone phosphate <=> NAD(+) + sn-glycerol 3-phosphate [peroxisome]. EC 1.1.1.94, 1.1.1.8
- Glycerol 3 phosphate dehydrogenase NAD (G3PD1ir): NADH + H(+) + dihydroxyacetone phosphate <=> NAD(+) + sn-glycerol 3-phosphate [cytoplasm]. Genes: Gpd1. EC 1.1.1.94, 1.1.1.8
- 3,4-Dihydroxyphenylethyleneglycol NAD+ oxidoreductase (34DHOXPEGOX): NADH + (R)-3,4-dihydroxymandelaldehyde + H(+) <=> NAD(+) + (R)-3,4-dihydroxyphenylethyleneglycol [cytoplasm]. Genes: Adh7 or LOC100760081 or LOC100767633 or LOC100767061 or Adh5 or LOC100759594. EC 1.1.1.1
- 3 4 hydroxyphenyl lactate formation (34HPLFM): NADH + 3-(4-hydroxyphenyl)pyruvate + H(+) => NAD(+) + (2R)-2-hydroxy-3-(4-hydroxyphenyl)propanoate [mitochondrion]. EC 1.1.1.37, 1.1.1.237
- 3-hydroxypropanoate:NAD+ oxidoreductase beta-Alanine metabolism / Propanoate metabolism (r0365): NAD(+) + 3-hydroxypropanoate => NADH + 3-oxopropanoate + H(+) [mitochondrion]. EC 1.1.1.59
- C-3 sterol dehydrogenase (4-methylzymosterol) (C3STDH1Pr): NADP(+) + 4beta-methylzymosterol-4alpha-carboxylate <=> NADPH + 3-dehydro-4alpha-methylzymosterol + CO2 [endoplasmic reticulum]. Genes: Nsdhl. EC 1.1.1.170
- Aldo-keto reductase family 1, member C4 (chlordecone reductase; 3-alpha hydroxysteroid dehydrogenase, type I; dihydrodiol dehydrogenase 4) (AKR1C42): NADH + H(+) + 7alpha,12alpha-dihydroxy-5beta-cholestan-3-one => NAD(+) + 5beta-cholestane-3alpha,7alpha,12alpha-triol [cytoplasm]. Genes: LOC100770100. EC 1.1.1.213, 1.1.1.50
- Alcohol dehydrogenase (methanol) (ALCD1): NADH + formaldehyde + H(+) <=> NAD(+) + methanol [cytoplasm]. Genes: LOC100756617 or (LOC100756617 and LOC100760081) or (LOC100756617 and LOC100773005) or Adh7 or LOC100760081 or (LOC100760081 and LOC100773005) or LOC100767633 or LOC100773005. EC 1.1.1.1
- Alcohol dehydrogenase (ethanol) (ALCD2x): ethanol + NAD(+) => NADH + H(+) + acetaldehyde [cytoplasm]. Genes: LOC100756617 or (LOC100756617 and LOC100760081) or LOC100760081 or LOC100767633 or LOC100767061. EC 1.1.1.1, 1.1.1.284
- Alcohol dehydrogenase (ethanol, NADP) (ALCD2y): ethanol + NADP(+) => NADPH + H(+) + acetaldehyde [cytoplasm]. Genes: Akr1a1. EC 1.1.1.2
- Aldose reductase (methylglyoxal) (ALR2): NADPH + H(+) + methylglyoxal => NADP(+) + hydroxyacetone [cytoplasm]. Genes: Akr1b1 or Akr1a1 or H671_2g6290. EC 1.1.1.2, 1.1.1.21, 1.1.1.n11
- L-2-amino-3-oxobutanoate decarboxylation, mitochondrial (spontaneous) (AOBUTDsm): (2S)-2-amino-3-oxobutanoate + H(+) => aminoacetone + CO2 [mitochondrion]. EC 1.1.1.381
- Formaldehyde dehydrogenase (FALDH): NADH + H(+) + S-formylglutathione <=> formaldehyde + NAD(+) + glutathione [cytoplasm]. Genes: Adh5. EC 1.1.1.284
